A KEGG organism pathway
Organism: Trichlorobacter lovleyi (Prokaryotes > Bacteria > Thermodesulfobacteriota > Trichlorobacter)
Derived from the reference map by orthology, which does not show that the pathway is active here.

Reaction sequence 1
(1) Chorismate => 3-[(1-Carboxyvinyl)oxy]benzoate. Chorismate <=> 3-[(1-Carboxyvinyl)oxy]benzoate + H2O (R10666, EC 4.2.1.151). Catalysed by chorismate dehydratase: Glov_1601.
(2) 3-[(1-Carboxyvinyl)oxy]benzoate => 6-Amino-6-deoxyfutalosine. S-Adenosyl-L-methionine + 3-[(1-Carboxyvinyl)oxy]benzoate + H2O <=> 6-Amino-6-deoxyfutalosine + L-Methionine + HCO3- (R10667, EC 2.5.1.120). Catalysed by aminodeoxyfutalosine synthase: Glov_0625.
(3) 6-Amino-6-deoxyfutalosine => Futalosine. 6-Amino-6-deoxyfutalosine + H2O <=> Futalosine + Ammonia (R10695, EC 3.5.4.40). Catalysed by aminodeoxyfutalosine deaminase: Glov_0961.
(4) Futalosine => Dehypoxanthine futalosine. Futalosine + H2O <=> Dehypoxanthine futalosine + Hypoxanthine (R08587, EC 3.2.2.26). Catalysed by futalosine hydrolase: Glov_0458.
(5) Dehypoxanthine futalosine => Cyclic dehypoxanthine futalosine. Dehypoxanthine futalosine + S-Adenosyl-L-methionine <=> Cyclic dehypoxanthine futalosine + 5'-Deoxyadenosine + L-Methionine (R08588, EC 1.21.98.1). Catalysed by cyclic dehypoxanthinyl futalosine synthase: Glov_3637.
(6) Cyclic dehypoxanthine futalosine => 1,4-Dihydroxy-6-naphthoate. Cyclic dehypoxanthine futalosine <=> 1,4-Dihydroxy-6-naphthoate + Glycerone (R08589, EC 4.1.99.29). Catalysed by 5,8-dihydroxy-2-naphthoate synthase: Glov_0657.

Further reactions
  4-Hydroxybenzoate + all-trans-Polyprenyl diphosphate => 4-Hydroxy-3-polyprenylbenzoate. all-trans-Polyprenyl diphosphate + 4-Hydroxybenzoate <=> 4-Hydroxy-3-polyprenylbenzoate + Diphosphate (R05000, EC 2.5.1.39). Catalysed by 4-hydroxybenzoate polyprenyltransferase: Glov_0397.
  2-Methoxy-6-all-trans-polyprenyl-1,4-benzoquinol => 5-Methoxy-2-methyl-3-(all-trans-polyprenyl)benzene-1,4-diol. S-Adenosyl-L-methionine + 2-Methoxy-6-all-trans-polyprenyl-1,4-benzoquinol <=> S-Adenosyl-L-homocysteine + 5-Methoxy-2-methyl-3-(all-trans-polyprenyl)benzene-1,4-diol (R09737, EC 2.1.1.201). Catalysed by demethylmenaquinone methyltransferase / 2-methoxy-6-polyprenyl-1,4-benzoquinol methylase: Glov_3054.
  Demethylmenaquinol => Menaquinol. Demethylmenaquinol + S-Adenosyl-L-methionine <=> Menaquinol + S-Adenosyl-L-homocysteine (R09736, EC 2.1.1.163). Catalysed by demethylmenaquinone methyltransferase / 2-methoxy-6-polyprenyl-1,4-benzoquinol methylase: Glov_3054.
  4-Hydroxy-3-polyprenylbenzoate => 2-Polyprenylphenol. 2-Polyprenylphenol + CO2 <=> 4-Hydroxy-3-polyprenylbenzoate (R04985, EC 4.1.1.98). Catalysed by 4-hydroxy-3-polyprenylbenzoate decarboxylase: Glov_0396, Glov_1830; flavin prenyltransferase: Glov_0398.
  Phylloquinone => Phylloquinol. Phylloquinone + NADH + H+ <=> Phylloquinol + NAD+ (R03816, EC 1.6.5.2). Catalysed by NAD(P)H dehydrogenase (quinone): Glov_0105.
  Menaquinone => Menaquinol. Menaquinone + H+ + NADH <=> Menaquinol + NAD+ (R02964, EC 1.6.5.2). Catalysed by NAD(P)H dehydrogenase (quinone): Glov_0105.
  2-Polyprenyl-6-methoxy-1,4-benzoquinone + S-Adenosyl-L-methionine <=> 2-Polyprenyl-3-methyl-6-methoxy-1,4-benzoquinone + S-Adenosyl-L-homocysteine (R08774). Catalysed by demethylmenaquinone methyltransferase / 2-methoxy-6-polyprenyl-1,4-benzoquinol methylase: Glov_3054.

Name of this pathway: Ubiquinone and other terpenoid-quinone biosynthesis - Trichlorobacter lovleyi
KEGG pathway glo00130
Class: Metabolism > Metabolism of cofactors and vitamins

Modules complete in this genome
  Menaquinone biosynthesis, futalosine pathway (M00930)
